# alpha-Linolenic acid metabolism - Hymenobacter oligotrophus
KEGG pathway hyh00592
Organism: Hymenobacter oligotrophus (Prokaryotes > Bacteria > Bacteroidota > Hymenobacter)
Genes are placed on KEGG's reference pathway by orthology. The organism may not use every step.
Class: Metabolism > Lipid metabolism

Reactions:
  3-Oxo-OPC8-CoA => OPC6-CoA. OPC6-CoA + Acetyl-CoA <=> CoA + 3-Oxo-OPC8-CoA (R07891, EC 2.3.1.16). Catalysed by acetyl-CoA acyltransferase: D3Y59_15410.
  3-Oxo-OPC6-CoA => OPC4-CoA. OPC4-CoA + Acetyl-CoA <=> CoA + 3-Oxo-OPC6-CoA (R07895, EC 2.3.1.16). Catalysed by acetyl-CoA acyltransferase: D3Y59_15410.
  3-Oxo-OPC4-CoA => (+)-7-Isojasmonic acid CoA. (+)-7-Isojasmonic acid CoA + Acetyl-CoA <=> CoA + 3-Oxo-OPC4-CoA (R07899, EC 2.3.1.16). Catalysed by acetyl-CoA acyltransferase: D3Y59_15410.
